One subsystem of EMBL GEMs Streptococcus criceti HS 6, a genome-scale metabolic model of Streptococcus criceti HS 6: 83 reactions and 9 genes.
The model file names no subsystems; reactions are grouped by the subsystem or pathway that their identifiers have in BiGG, VMH, KEGG or MetaCyc, so a group may be only a fragment of its pathway.

reaction | equation | compartment | EC | gene rule | PMID
2-acyl-glycerophospho-ethanolamine acyltransferase (n-C16:0) | 2-Acyl-sn-glycero-3-phosphoethanolamine (n-C16:0) + ATP + Hexadecanoate (n-C16:0) => AMP + Phosphatidylethanolamine (dihexadecanoyl, n-C16:0) + Diphosphate | cytosol | 2.3.1.40 | - | -
Acyl-(acyl carrier protein):phosphate acyltransferase (C12:0) | Dodecanoyl-ACP (n-C12:0ACP) + H+ + Phosphate => Acyl carrier protein + Dodecanoly-phosphate (n-C12:0) | cytosol | - | WP_004225475.1 | -
Acyl-phosphate:glycerol-3-phosphate acyltransferase (C12:0) | Dodecanoly-phosphate (n-C12:0) + Glycerol 3-phosphate => 1-dodecanoyl-sn-glycerol 3-phosphate + H+ + Phosphate | cytosol | - | WP_004225444.1 | -
1-tetradecanoyl-sn-glycerol 3-phosphate O-acyltransferase (n-C12:0) | 1-dodecanoyl-sn-glycerol 3-phosphate + Dodecanoyl-ACP (n-C12:0ACP) => Acyl carrier protein + 1,2-didodecanoyl-sn-glycerol 3-phosphate | cytosol | 2.3.1.51 | - | -
CDP-diacylglycerol synthetase (n-C12:0) | CTP + H+ + 1,2-didodecanoyl-sn-glycerol 3-phosphate => CDP-1,2-didodecanoylglycerol + Diphosphate | cytosol | 2.7.7.41 | WP_004227893.1 | -
Phosphatidylglycerol synthase (n-C12:0) | CDP-1,2-didodecanoylglycerol + Glycerol 3-phosphate => CMP + H+ + Phosphatidylglycerophosphate (didodecanoyl, n-C12:0) | cytosol | 2.7.8.5 | WP_004229319.1 | -
Phosphatidylglycerol phosphate phosphatase (n-C14:0) | H2O + Phosphatidylglycerophosphate (didodecanoyl, n-C12:0) => Phosphatidylglycerol (didodecanoyl, n-C12:0) + Phosphate | cytosol | 3.1.3.27 | - | -
Phosphatidylserine syntase (n-C12:0) | CDP-1,2-didodecanoylglycerol + L-Serine => CMP + H+ + Phosphatidylserine (didodecanoyl, n-C12:0) | cytosol | 2.7.8.8 | - | -
Phosphatidylserine decarboxylase (n-C12:0) | H+ + Phosphatidylserine (didodecanoyl, n-C12:0) => CO2 + Phosphatidylethanolamine (didodecanoyl, n-C12:0) | cytosol | 4.1.1.65 | - | -
Acyl-(acyl carrier protein):phosphate acyltransferase (C14:0) | H+ + Myristoyl-ACP (n-C14:0ACP) + Phosphate => Acyl carrier protein + Tetradecanoyl-phosphate (n-C14:0) | cytosol | - | WP_004225475.1 | -
Acyl-phosphate:glycerol-3-phosphate acyltransferase (C14:0) | Glycerol 3-phosphate + Tetradecanoyl-phosphate (n-C14:0) => 1-tetradecanoyl-sn-glycerol 3-phosphate + H+ + Phosphate | cytosol | - | WP_004225444.1 | -
1-tetradecanoyl-sn-glycerol 3-phosphate O-acyltransferase (n-C14:0) | 1-tetradecanoyl-sn-glycerol 3-phosphate + Myristoyl-ACP (n-C14:0ACP) => Acyl carrier protein + 1,2-ditetradecanoyl-sn-glycerol 3-phosphate | cytosol | 2.3.1.51 | - | -
CDP-diacylglycerol synthetase (n-C14:0) | CTP + H+ + 1,2-ditetradecanoyl-sn-glycerol 3-phosphate => CDP-1,2-ditetradecanoylglycerol + Diphosphate | cytosol | 2.7.7.41 | WP_004227893.1 | -
Phosphatidylglycerol synthase (n-C14:0) | CDP-1,2-ditetradecanoylglycerol + Glycerol 3-phosphate => CMP + H+ + Phosphatidylglycerophosphate (ditetradecanoyl, n-C14:0) | cytosol | - | WP_004229319.1 | -
Acyl-(acyl carrier protein):phosphate acyltransferase (C14:1) | H+ + Phosphate + Cis-tetradec-7-enoyl-[acyl-carrier protein] (n-C14:1) => Acyl carrier protein + Tetradecanoyl-phosphate (n-C14:1) | cytosol | - | WP_004225475.1 | -
Acyl-phosphate:glycerol-3-phosphate acyltransferase (C14:1) | Glycerol 3-phosphate + Tetradecanoyl-phosphate (n-C14:1) => 1-tetradec-7-enoyl-sn-glycerol 3-phosphate + H+ + Phosphate | cytosol | - | WP_004225444.1 | -
1-tetradec-7-enoyl-sn-glycerol 3-phosphate O-acyltransferase (n-C14:1) | 1-tetradec-7-enoyl-sn-glycerol 3-phosphate + Cis-tetradec-7-enoyl-[acyl-carrier protein] (n-C14:1) => Acyl carrier protein + 1,2-ditetradec-7-enoyl-sn-glycerol 3-phosphate | cytosol | 2.3.1.51 | - | -
CDP-diacylglycerol synthetase (n-C14:1) | CTP + H+ + 1,2-ditetradec-7-enoyl-sn-glycerol 3-phosphate => CDP-1,2-ditetradec-7-enoylglycerol + Diphosphate | cytosol | 2.7.7.41 | - | -
Phosphatidylglycerol synthase (n-C14:1) | CDP-1,2-ditetradec-7-enoylglycerol + Glycerol 3-phosphate => CMP + H+ + Phosphatidylglycerophosphate (ditetradec-7-enoyl, n-C14:1) | cytosol | - | WP_004229319.1 | -
Acyl-(acyl carrier protein):phosphate acyltransferase (C16:0) | H+ + Palmitoyl-ACP (n-C16:0ACP) + Phosphate => Acyl carrier protein + Hexadecanoyl-phosphate (n-C16:0) | cytosol | - | WP_004225475.1 | -
Acyl-phosphate:glycerol-3-phosphate acyltransferase (C16:0) | Glycerol 3-phosphate + Hexadecanoyl-phosphate (n-C16:0) => 1-hexadecanoyl-sn-glycerol 3-phosphate + H+ + Phosphate | cytosol | - | WP_004225444.1 | -
1-hexadecanoyl-sn-glycerol 3-phosphate O-acyltransferase (n-C16:0) | 1-hexadecanoyl-sn-glycerol 3-phosphate + Palmitoyl-ACP (n-C16:0ACP) => Acyl carrier protein + 1,2-dihexadecanoyl-sn-glycerol 3-phosphate | cytosol | 2.3.1.51 | - | -
CDP-diacylglycerol synthetase (n-C16:0) | CTP + H+ + 1,2-dihexadecanoyl-sn-glycerol 3-phosphate => CDP-1,2-dihexadecanoylglycerol + Diphosphate | cytosol | 2.7.7.41 | WP_004227893.1 | -
CDPPT160 | CDP-1,2-dihexadecanoylglycerol + Myo-Inositol => CMP + H+ + Phosphatidyl 1D myo inositol | cytosol | - | - | -
Acyl-(acyl carrier protein):phosphate acyltransferase (C16:1) | H+ + Cis-hexadec-9-enoyl-[acyl-carrier protein] (n-C16:1) + Phosphate => Acyl carrier protein + Hexadecanoyl-phosphate (n-C16:1) | cytosol | - | WP_004225475.1 | -
Acyl-phosphate:glycerol-3-phosphate acyltransferase (C16:1) | Glycerol 3-phosphate + Hexadecanoyl-phosphate (n-C16:1) => 1-hexadec-9-enoyl-sn-glycerol 3-phosphate + H+ + Phosphate | cytosol | - | WP_004225444.1 | -
1-hexadec-7-enoyl-sn-glycerol 3-phosphate O-acyltransferase (n-C16:1) | 1-hexadec-9-enoyl-sn-glycerol 3-phosphate + Cis-hexadec-9-enoyl-[acyl-carrier protein] (n-C16:1) => Acyl carrier protein + 1,2-dihexadec-9-enoyl-sn-glycerol 3-phosphate | cytosol | 2.3.1.51 | - | -
CDP-diacylglycerol synthetase (n-C16:1) | CTP + H+ + 1,2-dihexadec-9-enoyl-sn-glycerol 3-phosphate => CDP-1,2-dihexadec-9-enoylglycerol + Diphosphate | cytosol | 2.7.7.41 | WP_004227893.1 | -
Phosphatidylglycerol synthase (n-C16:1) | CDP-1,2-dihexadec-9-enoylglycerol + Glycerol 3-phosphate => CMP + H+ + Phosphatidylglycerophosphate (dihexadec-9-enoyl, n-C16:1) | cytosol | 2.7.8.5 | WP_004229319.1 | -
Phosphatidylglycerol phosphate phosphatase (n-C16:1) | H2O + Phosphatidylglycerophosphate (dihexadec-9-enoyl, n-C16:1) => Phosphatidylglycerol (dihexadec-9-enoyl, n-C16:1) + Phosphate | cytosol | 3.1.3.27 | - | -
Acyl-(acyl carrier protein):phosphate acyltransferase (C18:0) | H+ + Octadecanoyl-ACP (n-C18:0ACP) + Phosphate => Acyl carrier protein + Octadecanoyl-phosphate (n-C18:0) | cytosol | - | WP_004225475.1 | -
Acyl-phosphate:glycerol-3-phosphate acyltransferase (C18:0) | Glycerol 3-phosphate + Octadecanoyl-phosphate (n-C18:0) => 1-octadecanoyl-sn-glycerol 3-phosphate + H+ + Phosphate | cytosol | - | WP_004225444.1 | -
1-octadecanoyl-sn-glycerol 3-phosphate O-acyltransferase (n-C18:0) | 1-octadecanoyl-sn-glycerol 3-phosphate + Octadecanoyl-ACP (n-C18:0ACP) => Acyl carrier protein + 1,2-dioctadecanoyl-sn-glycerol 3-phosphate | cytosol | 2.3.1.51 | - | -
CDP-diacylglycerol synthetase (n-C18:0) | CTP + H+ + 1,2-dioctadecanoyl-sn-glycerol 3-phosphate => CDP-1,2-dioctadecanoylglycerol + Diphosphate | cytosol | 2.7.7.41 | WP_004227893.1 | -
Phosphatidylglycerol synthase (n-C18:0) | CDP-1,2-dioctadecanoylglycerol + Glycerol 3-phosphate => CMP + H+ + Phosphatidylglycerophosphate (dioctadecanoyl, n-C18:0) | cytosol | 2.7.8.5 | WP_004229319.1 | -
Acyl-(acyl carrier protein):phosphate acyltransferase (C18:1) | H+ + Cis-octadec-11-enoyl-[acyl-carrier protein] (n-C18:1) + Phosphate => Acyl carrier protein + Octadecanoyl-phosphate (n-C18:1) | cytosol | - | WP_004225475.1 | -
Acyl-phosphate:glycerol-3-phosphate acyltransferase (C18:1) | Glycerol 3-phosphate + Octadecanoyl-phosphate (n-C18:1) => 1-octadec-11-enoyl-sn-glycerol 3-phosphate + H+ + Phosphate | cytosol | - | WP_004225444.1 | -
1-octadec-7-enoyl-sn-glycerol 3-phosphate O-acyltransferase (n-C18:1) | 1-octadec-11-enoyl-sn-glycerol 3-phosphate + Cis-octadec-11-enoyl-[acyl-carrier protein] (n-C18:1) => Acyl carrier protein + 1,2-dioctadec-11-enoyl-sn-glycerol 3-phosphate | cytosol | 2.3.1.51 | - | -
CDP-diacylglycerol synthetase (n-C18:1) | CTP + H+ + 1,2-dioctadec-11-enoyl-sn-glycerol 3-phosphate => CDP-1,2-dioctadec-11-enoylglycerol + Diphosphate | cytosol | 2.7.7.41 | WP_004227893.1 | -
Phosphatidylglycerol synthase (n-C18:1) | CDP-1,2-dioctadec-11-enoylglycerol + Glycerol 3-phosphate => CMP + H+ + Phosphatidylglycerophosphate (dioctadec-11-enoyl, n-C18:1) | cytosol | 2.7.8.5 | WP_004229319.1 | -
Phosphatidylglycerol phosphate phosphatase (n-C18:1) | H2O + Phosphatidylglycerophosphate (dioctadec-11-enoyl, n-C18:1) => Phosphatidylglycerol (dioctadec-11-enoyl, n-C18:1) + Phosphate | cytosol | 3.1.3.27 | - | -
Aldose reductase (acetol) | Acetol + H+ + NADH => (R)-Propane-1,2-diol + NAD+ | cytosol | - | WP_004226399.1 | -
Diacylglycerol kinase (n-C14:1) | 1,2-Diacyl-sn-glycerol (ditetradec-7-enoyl, n-C14:1) + ATP => ADP + H+ + 1,2-ditetradec-7-enoyl-sn-glycerol 3-phosphate | cytosol | - | WP_004228599.1 | -
Diacylglycerol kinase (n-C16:0) | 1,2-Diacyl-sn-glycerol (dihexadecanoyl, n-C16:0) + ATP => ADP + H+ + 1,2-dihexadecanoyl-sn-glycerol 3-phosphate | cytosol | 2.7.1.107 | WP_004227245.1 or WP_004228599.1 | -
Diacylglycerol kinase (n-C18:1) | 1,2-Diacyl-sn-glycerol (dioctadec-11-enoyl, n-C18:1) + ATP => ADP + H+ + 1,2-dioctadec-11-enoyl-sn-glycerol 3-phosphate | cytosol | - | WP_004227245.1 or WP_004228599.1 | -
Lysophospholipase L2 (2-acylglycerophosphoethanolamine, n-C12:0) | 2-Acyl-sn-glycero-3-phosphoethanolamine (n-C12:0) + H2O => Dodecanoate (n-C12:0) + Sn-Glycero-3-phosphoethanolamine + H+ | cytosol | - | - | -
Glycerophosphodiester phosphodiesterase (Glycerophosphoethanolamine) | Sn-Glycero-3-phosphoethanolamine + H2O => Ethanolamine + Glycerol 3-phosphate + H+ | cytosol | 3.1.4.46 | WP_004226308.1 | -
Glycerol-3-phosphate acyltransferase (C12:0) | Dodecanoyl-ACP (n-C12:0ACP) + Glycerol 3-phosphate => 1-dodecanoyl-sn-glycerol 3-phosphate + Acyl carrier protein | cytosol | 2.3.1.15 | WP_004225475.1 | -
Glycerol-3-phosphate acyltransferase (C14:0) | Glycerol 3-phosphate + Myristoyl-ACP (n-C14:0ACP) => 1-tetradecanoyl-sn-glycerol 3-phosphate + Acyl carrier protein | cytosol | 2.3.1.15 | WP_004225475.1 | -
Glycerol-3-phosphate acyltransferase (C16:0) | Glycerol 3-phosphate + Palmitoyl-ACP (n-C16:0ACP) => 1-hexadecanoyl-sn-glycerol 3-phosphate + Acyl carrier protein | cytosol | 2.3.1.15 | WP_004225444.1 or WP_004225475.1 | -
Glycerol-3-phosphate acyltransferase (C16:1) | Glycerol 3-phosphate + Cis-hexadec-9-enoyl-[acyl-carrier protein] (n-C16:1) => 1-hexadec-9-enoyl-sn-glycerol 3-phosphate + Acyl carrier protein | cytosol | 2.3.1.15 | WP_004225444.1 or WP_004225475.1 | -
Glycerol-3-phosphate acyltransferase (C18:0) | Glycerol 3-phosphate + Octadecanoyl-ACP (n-C18:0ACP) => 1-octadecanoyl-sn-glycerol 3-phosphate + Acyl carrier protein | cytosol | 2.3.1.15 | WP_004225444.1 or WP_004225475.1 | -
Glycerol-3-phosphate acyltransferase (C18:1) | Glycerol 3-phosphate + Cis-octadec-11-enoyl-[acyl-carrier protein] (n-C18:1) => 1-octadec-11-enoyl-sn-glycerol 3-phosphate + Acyl carrier protein | cytosol | 2.3.1.15 | WP_004225444.1 or WP_004225475.1 | -
Glycerol-3-phosphate dehydrogenase (NAD) | Glycerol 3-phosphate + NAD+ <=> Dihydroxyacetone phosphate + H+ + NADH | cytosol | 1.1.1.94 | WP_004226263.1 | -
Lysophospholipase L2 (2-acylglycerophosphoglycerol, n-C12:0) | 2-Acyl-sn-glycero-3-phosphoglycerol (n-C12:0) + H2O => Dodecanoate (n-C12:0) + Glycerophosphoglycerol + H+ | cytosol | - | - | -
Glycerophosphodiester phosphodiesterase (Glycerophosphoglycerol) | Glycerophosphoglycerol + H2O => Glycerol + Glycerol 3-phosphate + H+ | cytosol | 3.1.4.46 | WP_004226308.1 | -
Lysophospholipase L2 (2-acylglycerophosphoglycerol, n-C14:0) | 2-Acyl-sn-glycero-3-phosphoglycerol (n-C14:0) + H2O => Glycerophosphoglycerol + H+ + Tetradecanoate (n-C14:0) | cytosol | - | - | -
2-acyl-glycerophospho-ethanolamine acyltransferase (n-C14:0) | 2-Acyl-sn-glycero-3-phosphoethanolamine (n-C14:0) + ATP + Tetradecanoate (n-C14:0) => AMP + Phosphatidylethanolamine (ditetradecanoyl, n-C14:0) + Diphosphate | cytosol | - | - | -
Lysophospholipase L2 (2-acylglycerophosphoglycerol, n-C14:1) | 2-Acyl-sn-glycero-3-phosphoglycerol (n-C14:1) + H2O => Glycerophosphoglycerol + H+ + Tetradecenoate (n-C14:1) | cytosol | - | - | -
2-acyl-glycerophospho-ethanolamine acyltransferase (n-C14:1) | 2-Acyl-sn-glycero-3-phosphoethanolamine (n-C14:1) + ATP + Tetradecenoate (n-C14:1) => AMP + Phosphatidylethanolamine (ditetradec-7-enoyl, n-C14:1) + Diphosphate | cytosol | - | - | -
Lysophospholipase L2 (2-acylglycerophosphoglycerol, n-C16:1) | 2-Acyl-sn-glycero-3-phosphoglycerol (n-C16:1) + H2O => Glycerophosphoglycerol + H+ + Hexadecenoate (n-C16:1) | cytosol | - | - | -
Lysophospholipase L2 (2-acylglycerophosphoglycerol, n-C18:0) | 2-Acyl-sn-glycero-3-phosphoglycerol (n-C18:0) + H2O => Glycerophosphoglycerol + H+ + Octadecanoate (n-C18:0) | cytosol | - | - | -
Lysophospholipase L2 (2-acylglycerophosphoglycerol, n-C18:1) | 2-Acyl-sn-glycero-3-phosphoglycerol (n-C18:1) + H2O => Glycerophosphoglycerol + H+ + Octadecenoate (n-C18:1) | cytosol | - | - | -
Phosphatidate phosphatase (periplasmic, n-C14:1) | H2O + 1,2-ditetradec-7-enoyl-sn-glycerol 3-phosphate => 1,2-Diacyl-sn-glycerol (ditetradec-7-enoyl, n-C14:1) + Phosphate | periplasm | - | - | -
Phosphatidylglycerol phosphate phosphatase (periplasm, n-C14:0) | H2O + Phosphatidylglycerophosphate (ditetradecanoyl, n-C14:0) => Phosphatidylglycerol (ditetradecanoyl, n-C14:0) + Phosphate | periplasm | - | - | -
Phospholipase A1 (phosphatidylglycerol, n-C14:0) (periplasm) | H2O + Phosphatidylglycerol (ditetradecanoyl, n-C14:0) => 2-Acyl-sn-glycero-3-phosphoglycerol (n-C14:0) + H+ + Tetradecanoate (n-C14:0) | periplasm | - | - | -
Phosphatidylglycerol phosphate phosphatase (periplasm, n-C14:1) | H2O + Phosphatidylglycerophosphate (ditetradec-7-enoyl, n-C14:1) => Phosphatidylglycerol (ditetradec-7-enoyl, n-C14:1) + Phosphate | periplasm | - | - | -
Phospholipase A1 (phosphatidylglycerol, n-C14:1) (periplasm) | H2O + Phosphatidylglycerol (ditetradec-7-enoyl, n-C14:1) => 2-Acyl-sn-glycero-3-phosphoglycerol (n-C14:1) + H+ + Tetradecenoate (n-C14:1) | periplasm | - | - | -
Phosphatidylglycerol phosphate phosphatase (periplasm, n-C18:0) | H2O + Phosphatidylglycerophosphate (dioctadecanoyl, n-C18:0) => Phosphatidylglycerol (dioctadecanoyl, n-C18:0) + Phosphate | periplasm | 3.1.3.27 | - | -
Phospholipase A1 (phosphatidylglycerol, n-C18:0) (periplasm) | H2O + Phosphatidylglycerol (dioctadecanoyl, n-C18:0) => 2-Acyl-sn-glycero-3-phosphoglycerol (n-C18:0) + H+ + Octadecanoate (n-C18:0) | periplasm | - | - | -
Phosphatidylglycerol phosphate phosphatase (periplasm, n-C18:1) | H2O + Phosphatidylglycerophosphate (dioctadec-11-enoyl, n-C18:1) => Phosphatidylglycerol (dioctadec-11-enoyl, n-C18:1) + Phosphate | periplasm | 3.1.3.27 | - | -
Cardiolipin synthase (periplasmic, n-C18:1) | 2 Phosphatidylglycerol (dioctadec-11-enoyl, n-C18:1) <=> Cardiolipin (tetraoctadec-11-enoyl, n-C18:1) + Glycerol | periplasm | - | - | -
Cardiolipin hydrolase (periplasm, n-C18:1) | Cardiolipin (tetraoctadec-11-enoyl, n-C18:1) + H2O => H+ + 1,2-dioctadec-11-enoyl-sn-glycerol 3-phosphate + Phosphatidylglycerol (dioctadec-11-enoyl, n-C18:1) | periplasm | - | - | -
Phosphatidate phosphatase (periplasmic, n-C18:1) | H2O + 1,2-dioctadec-11-enoyl-sn-glycerol 3-phosphate => 1,2-Diacyl-sn-glycerol (dioctadec-11-enoyl, n-C18:1) + Phosphate | periplasm | - | - | -
Phospholipase A1 (phosphatidylglycerol, n-C18:1) (periplasm) | H2O + Phosphatidylglycerol (dioctadec-11-enoyl, n-C18:1) => 2-Acyl-sn-glycero-3-phosphoglycerol (n-C18:1) + H+ + Octadecenoate (n-C18:1) | periplasm | - | - | -
Phospholipase A1 (phosphatidylethanolamine, n-C12:0) (periplasm) | H2O + Phosphatidylethanolamine (didodecanoyl, n-C12:0) => 2-Acyl-sn-glycero-3-phosphoethanolamine (n-C12:0) + Dodecanoate (n-C12:0) + H+ | periplasm | - | - | -
Phospholipase A1 (phosphatidylethanolamine, n-C14:0) (periplasm) | H2O + Phosphatidylethanolamine (ditetradecanoyl, n-C14:0) => 2-Acyl-sn-glycero-3-phosphoethanolamine (n-C14:0) + H+ + Tetradecanoate (n-C14:0) | periplasm | - | - | -
Phospholipase A1 (phosphatidylethanolamine, n-C14:1) (periplasm) | H2O + Phosphatidylethanolamine (ditetradec-7-enoyl, n-C14:1) => 2-Acyl-sn-glycero-3-phosphoethanolamine (n-C14:1) + H+ + Tetradecenoate (n-C14:1) | periplasm | - | - | -
Phospholipase A1 (phosphatidylethanolamine, n-C16:0) (periplasm) | H2O + Phosphatidylethanolamine (dihexadecanoyl, n-C16:0) => 2-Acyl-sn-glycero-3-phosphoethanolamine (n-C16:0) + H+ + Hexadecanoate (n-C16:0) | periplasm | 3.1.1.32 | - | -
Phospholipase A1 (phosphatidylglycerol, n-C12:0) (periplasm) | H2O + Phosphatidylglycerol (didodecanoyl, n-C12:0) => 2-Acyl-sn-glycero-3-phosphoglycerol (n-C12:0) + Dodecanoate (n-C12:0) + H+ | periplasm | - | - | -
Phospholipase A1 (phosphatidylglycerol, n-C16:1) (periplasm) | H2O + Phosphatidylglycerol (dihexadec-9-enoyl, n-C16:1) => 2-Acyl-sn-glycero-3-phosphoglycerol (n-C16:1) + H+ + Hexadecenoate (n-C16:1) | periplasm | - | - | -
Phospholipase A2 (phosphatidate, n-C16:0) (periplasm) | H2O + 1,2-dihexadecanoyl-sn-glycerol 3-phosphate => 1-hexadecanoyl-sn-glycerol 3-phosphate + H+ + Hexadecanoate (n-C16:0) | periplasm | 3.1.1.4 | - | -
Lysophospholipase L1 (2-acylglycerophosphotidate, n-C16:0) (periplasm) | 1-hexadecanoyl-sn-glycerol 3-phosphate + H2O => Glycerol 3-phosphate + H+ + Hexadecanoate (n-C16:0) | periplasm | 3.1.1.5 | - | -

Subsystem: Glycerophospholipid metabolism